Organism: Eucalyptus grandis
Source: MapMan bin assignment (PLAZA 5.0)

Exoribonuclease (2):
- LOC104443185 (protein RRP6-like 2)
- LOC104435356 (protein RRP6-like 3)

Exoribonuclease (1):
- LOC104421073 (exosome complex exonuclease RRP44 homolog A)

Nuclear Targeting (NEXT) activation (4):
LOC104435888 LOC104452464 LOC104449795 LOC104422079

Degradation (1):
LOC104444070

Poly(A) polymerase (1):
LOC104448435

SUPERKILLER (SKI) regulation (4):
LOC104432671, LOC104438065, LOC104438375, LOC104450366

Regulatory cofactor (1):
LOC104419229

Regulatory cofactor (1):
LOC104424953

MapMan bin: RNA processing > RNA surveillance > exosome complex > associated co-factor activities
Identifier: 16.4.1.2
Parent bin: RNA processing > RNA surveillance > exosome complex
Child terms with annotated genes: RNA processing > RNA surveillance > exosome complex > associated co-factor activities > exoribonuclease (RRP6L) (2); RNA processing > RNA surveillance > exosome complex > associated co-factor activities > exoribonuclease (Dis3/RRP44) (1); RNA processing > RNA surveillance > exosome complex > associated co-factor activities > Nuclear Exosome Targeting (NEXT) activation complex (4); RNA processing > RNA surveillance > exosome complex > associated co-factor activities > RNA degradation surveillance factor (SOP1) (1); RNA processing > RNA surveillance > exosome complex > associated co-factor activities > poly(A) RNA polymerase (TRF4) (1); RNA processing > RNA surveillance > exosome complex > associated co-factor activities > SUPERKILLER (SKI) regulation complex (4); RNA processing > RNA surveillance > exosome complex > associated co-factor activities > regulatory cofactor (RST1) (1); RNA processing > RNA surveillance > exosome complex > associated co-factor activities > regulatory cofactor (RIPR) (1)
